Urate degradation in Gordonia asplenii

Class: Purine metabolism. Proteins placed by automatic annotation (unreviewed entries).

Sub-pathway: (S)-allantoin from urate
Step 1 of 3: factor independent urate hydroxylase (EC 1.7.3.3). Genes: pucL (HH308_00735, A0A848KNE1)
  urate + O2 + H2O = 5-hydroxyisourate + H2O2 [RHEA:21368]
